Kievitone biosynthesis

Organism: Hordeum vulgare
Source: Plant Reactome R-HVU-1119569

Inferred computationally, by protein orthology, from the curated rice pathway; names of forms and residue numbers follow that pathway's proteins.

Part of: Secondary metabolism

Steps:

Step 1. 2'-hydroxygenistein+dimethylallyl-PP->2,3-dehydrokievitone+diphosphate
Reaction: 2'-hydroxygenistein + DMAPP => 2,3-dehydrokievitone + PPi
Location: cytosol
Catalysed by: LOC123444218 [plastid stroma], dimethylallyltranstransferase activity (EC 2.5.1.1)
Where:
  DMAPP = prenyl diphosphate

Genes (1): LOC123444218